A KEGG organism pathway
Organism: Mangrovivirga cuniculi (Prokaryotes > Bacteria > Bacteroidota > Mangrovivirga)
The steps and any description are KEGG's general ones. This genome's genes are matched to them by orthology.

Genes
  DCC35_02305: long-chain fatty acid--CoA ligase [K01897; EC 6.2.1.3]
  DCC35_09970: long-chain-fatty-acid--CoA ligase [K01897; EC 6.2.1.3]
  DCC35_19275: NADP-dependent isocitrate dehydrogenase [K00031; EC 1.1.1.42]
  DCC35_20590: NADP-dependent isocitrate dehydrogenase [K00031; EC 1.1.1.42]
  DCC35_09020: hydroxymethylglutaryl-CoA lyase [K01640; EC 4.1.3.4]
  DCC35_20355: superoxide dismutase [K04564; EC 1.15.1.1]

Name of this pathway: Peroxisome - Mangrovivirga cuniculi
KEGG pathway fpf04146
Class: Cellular Processes > Transport and catabolism
